One subsystem of Gut microbiome atlas model msp_1255, a genome-scale metabolic model of unclassified Faecalibacterium (metagenomic species pangenome msp_1255): 7 reactions.
The model file names no subsystems; reactions are grouped by the subsystem or pathway that their identifiers have in BiGG, VMH, KEGG or MetaCyc, so a group may be only a fragment of its pathway.

1. Oxalosuccinate:NADP+ oxidoreductase (decarboxylating), EC 1.1.1.42
   H+ + Oxalosuccinate → CO2 + 2-Oxoglutarate  (cytosol)

2. Citrate oxaloacetate-lyase ((pro-3S)-CH2COO- -> acetyl-CoA), EC 2.3.3.1, 2.3.3.3, 4.1.3.7
   H2O + Acetyl-CoA + Oxaloacetate → CoA + H+ + Citrate  (cytosol)

3. citrate hydro-lyase, EC 4.2.1.3, 4.2.1.4
   Citrate ⇌ H2O + cis-Aconitate  (cytosol)

4. isocitrate hydro-lyase, EC 4.2.1.3
   Isocitrate ⇌ H2O + cis-Aconitate  (cytosol)

5. (S)-Malate hydro-lyase, EC 4.2.1.2
   L-Malate ⇌ H2O + Fumarate  (cytosol)

6. Succinate:ubiquinone oxidoreductase, EC 1.3.5.1
   Succinate + Q ⇌ Fumarate + QH2  (cytosol)

7. Isocitrate:NADP+ oxidoreductase (decarboxylating), EC 1.1.1.42
   NADPH + H+ + Oxalosuccinate → NADP + Isocitrate  (cytosol)

Subsystem: Citrate cycle (TCA cycle)